Pathway: Base excision repair - Agromyces intestinalis
KEGG pathway ail03410
Organism: Agromyces intestinalis (Prokaryotes > Bacteria > Actinomycetota > Agromyces)
The steps and any description are KEGG's general ones. This genome's genes are matched to them by orthology.
Only part of this genome's gene assignments is listed here.
Class: Genetic Information Processing > Replication and repair

Genes
- FLP10_02610: DNA-3-methyladenine glycosylase I [K01246; EC 3.2.2.20]
- ligA (FLP10_16085): DNA ligase (NAD+) [K01972; EC 6.5.1.2]
- polA (FLP10_16885): DNA polymerase I [K02335; EC 2.7.7.7]
- FLP10_02830: uracil-DNA glycosylase [K03648; EC 3.2.2.27]
- mutM (FLP10_15745): bifunctional DNA-formamidopyrimidine glycosylase/DNA-(apurinic or apyrimidinic site) lyase [K10563; EC 3.2.2.23, 4.2.99.18]
